One subsystem of AGORA2 Paeniclostridium sordellii JGS6961, a genome-scale metabolic model of Paeniclostridium sordellii JGS6961, version 2.01: 148 reactions and 19 genes (part 2 of 2).
Reactions are grouped by the subsystem they have in other AGORA2 strains.

reaction | equation | compartment | EC | gene rule | PMID
anteisoheptadecanoyl-CDPdiacylglycerol-serine O-phosphatidyltransferase | CDP-1,2-dianteisoheptadecanoylglycerol (14-methyl-hexadecanoyl, anteiso-C17) + L-serine => CMP + proton + Phosphatidylserine (14-methyl-hexadecanoyl, anteiso-C17) | cytoplasm | 2.7.8.8 | - | -
anteisoheptadecanoyl-phosphatidylserine decarboxylase | proton + Phosphatidylserine (14-methyl-hexadecanoyl, anteiso-C17) => Carbon dioxide + Phosphatidylethanolamine (14-methyl-hexadecanoyl, anteiso-C17) | cytoplasm | 4.1.1.65 | - | -
isotetradecanoyl-glycerol-3-phosphate O-acyltransferase | Glycerol 3-phosphate + proton + fa1coa,Iso-C14:0 CoA Isotetradecanoyl-CoA => 1-isotetradecanoyl-sn-glycerol 3-phosphate (12-methyl-tridecanoyl, iso-C14) + Coenzyme A | cytoplasm | 2.3.1.15 | Paeniclostridium_sordellii_JGS6961__.RAST.CDS.2559 and Paeniclostridium_sordellii_JGS6961__.RAST.CDS.2612 | -
isotetradecanoyl-1-acylglycerol-3-phosphate O-acyltransferase | 1-isotetradecanoyl-sn-glycerol 3-phosphate (12-methyl-tridecanoyl, iso-C14) + fa1coa,Iso-C14:0 CoA Isotetradecanoyl-CoA => Coenzyme A + proton + 1,2-diisotetradecanoyl-sn-glycerol 3-phosphate (12-methyl-tridecanoyl, iso-C14) | cytoplasm | 2.3.1.51 | Paeniclostridium_sordellii_JGS6961__.RAST.CDS.1184 or Paeniclostridium_sordellii_JGS6961__.RAST.CDS.1150 | -
isotetradecanoyl-phosphatidate cytidylyltransferase | CTP + proton + 1,2-diisotetradecanoyl-sn-glycerol 3-phosphate (12-methyl-tridecanoyl, iso-C14) => CDP-1,2-diisotetradecanoylglycerol (12-methyl-tridecanoyl, iso-C14) + Diphosphate | cytoplasm | 2.7.7.41 | Paeniclostridium_sordellii_JGS6961__.RAST.CDS.1847 | -
isotetradecanoyl-CDPdiacylglycerolsn-glycerol-3-phosphate 3-phosphatidyltransferase | CDP-1,2-diisotetradecanoylglycerol (12-methyl-tridecanoyl, iso-C14) + Glycerol 3-phosphate => CMP + proton + Phosphatidylglycerophosphate (12-methyltridecanoyl, iso-C14) | cytoplasm | 2.7.8.5 | Paeniclostridium_sordellii_JGS6961__.RAST.CDS.123 or Paeniclostridium_sordellii_JGS6961__.RAST.CDS.1860 | -
isopentadecanoyl-glycerol-3-phosphate O-acyltransferase | Glycerol 3-phosphate + proton + fa3coa,Iso-C15:0 CoA Isopentadecanoyl-CoA => 1-isopentadecanoyl-sn-glycerol 3-phosphate (13-methyl-tetradecanoyl, iso-C15) + Coenzyme A | cytoplasm | 2.3.1.15 | Paeniclostridium_sordellii_JGS6961__.RAST.CDS.2612 and Paeniclostridium_sordellii_JGS6961__.RAST.CDS.2559 | -
isopentadecanoyl-1-acylglycerol-3-phosphate O-acyltransferase | 1-isopentadecanoyl-sn-glycerol 3-phosphate (13-methyl-tetradecanoyl, iso-C15) + fa3coa,Iso-C15:0 CoA Isopentadecanoyl-CoA => Coenzyme A + proton + 1,2-diisopentadecanoyl-sn-glycerol 3-phosphate (13-methyl-tetradecanoyl, iso-C15) | cytoplasm | 2.3.1.51 | Paeniclostridium_sordellii_JGS6961__.RAST.CDS.1150 or Paeniclostridium_sordellii_JGS6961__.RAST.CDS.1184 | -
isopentadecanoyl-phosphatidate cytidylyltransferase | CTP + proton + 1,2-diisopentadecanoyl-sn-glycerol 3-phosphate (13-methyl-tetradecanoyl, iso-C15) => CDP-1,2-diisopentadecanoylglycerol (13-methyl-tetradecanoyl, iso-C15) + Diphosphate | cytoplasm | 2.7.7.41 | Paeniclostridium_sordellii_JGS6961__.RAST.CDS.1847 | -
isopentadecanoyl-CDPdiacylglycerolsn-glycerol-3-phosphate 3-phosphatidyltransferase | CDP-1,2-diisopentadecanoylglycerol (13-methyl-tetradecanoyl, iso-C15) + Glycerol 3-phosphate => CMP + proton + Phosphatidylglycerophosphate (13-methyltetradecanoyl, iso-C15) | cytoplasm | 2.7.8.5 | Paeniclostridium_sordellii_JGS6961__.RAST.CDS.1860 or Paeniclostridium_sordellii_JGS6961__.RAST.CDS.123 | -
isohexadecanoyl-glycerol-3-phosphate O-acyltransferase | Glycerol 3-phosphate + proton + fa6coa,Iso-C16:0 CoA Isohexadecanoyl-CoA => 1-isohexadecanoyl-sn-glycerol 3-phosphate (14-methyl-pentadecanoyl, iso-C16) + Coenzyme A | cytoplasm | 2.3.1.15 | Paeniclostridium_sordellii_JGS6961__.RAST.CDS.2559 and Paeniclostridium_sordellii_JGS6961__.RAST.CDS.2612 | -
isohexadecanoyl-1-acylglycerol-3-phosphate O-acyltransferase | 1-isohexadecanoyl-sn-glycerol 3-phosphate (14-methyl-pentadecanoyl, iso-C16) + fa6coa,Iso-C16:0 CoA Isohexadecanoyl-CoA => Coenzyme A + proton + 1,2-diisohexadecanoyl-sn-glycerol 3-phosphate (14-methyl-pentadecanoyl, iso-C16) | cytoplasm | 2.3.1.51 | Paeniclostridium_sordellii_JGS6961__.RAST.CDS.1184 or Paeniclostridium_sordellii_JGS6961__.RAST.CDS.1150 | -
isohexadecanoyl-phosphatidate cytidylyltransferase | CTP + proton + 1,2-diisohexadecanoyl-sn-glycerol 3-phosphate (14-methyl-pentadecanoyl, iso-C16) => CDP-1,2-diisohexadecanoylglycerol (14-methyl-pentadecanoyl, iso-C16) + Diphosphate | cytoplasm | 2.7.7.41 | Paeniclostridium_sordellii_JGS6961__.RAST.CDS.1847 | -
isohexadecanoyl-CDPdiacylglycerolsn-glycerol-3-phosphate 3-phosphatidyltransferase | CDP-1,2-diisohexadecanoylglycerol (14-methyl-pentadecanoyl, iso-C16) + Glycerol 3-phosphate => CMP + proton + Phosphatidylglycerophosphate (14-methylpentadecanoyl, iso-C16) | cytoplasm | 2.7.8.5 | Paeniclostridium_sordellii_JGS6961__.RAST.CDS.1860 or Paeniclostridium_sordellii_JGS6961__.RAST.CDS.123 | -
isoheptadecanoyl-glycerol-3-phosphate O-acyltransferase | Glycerol 3-phosphate + fa11coa, Iso-C17:0 CoA Isoheptadecanoyl-CoA => 1-isoheptadecanoyl-sn-glycerol 3-phosphate (15-methyl-hexadecanoyl, iso-C17) + Coenzyme A | cytoplasm | 2.3.1.15 | Paeniclostridium_sordellii_JGS6961__.RAST.CDS.2559 and Paeniclostridium_sordellii_JGS6961__.RAST.CDS.2612 | -
isoheptadecanoyl-1-acylglycerol-3-phosphate O-acyltransferase | 1-isoheptadecanoyl-sn-glycerol 3-phosphate (15-methyl-hexadecanoyl, iso-C17) + fa11coa, Iso-C17:0 CoA Isoheptadecanoyl-CoA => Coenzyme A + 1,2-diisoheptadecanoyl-sn-glycerol 3-phosphate (15-methyl-hexadecanoyl, iso-C17) | cytoplasm | 2.3.1.51 | Paeniclostridium_sordellii_JGS6961__.RAST.CDS.1184 or Paeniclostridium_sordellii_JGS6961__.RAST.CDS.1150 | -
isoheptadecanoyl-phosphatidate cytidylyltransferase | CTP + proton + 1,2-diisoheptadecanoyl-sn-glycerol 3-phosphate (15-methyl-hexadecanoyl, iso-C17) => CDP-1,2-diisoheptadecanoylglycerol (15-methyl-hexadecanoyl, iso-C17) + Diphosphate | cytoplasm | 2.7.7.41 | Paeniclostridium_sordellii_JGS6961__.RAST.CDS.1847 | -
isoheptadecanoyl-CDPdiacylglycerolsn-glycerol-3-phosphate 3-phosphatidyltransferase | CDP-1,2-diisoheptadecanoylglycerol (15-methyl-hexadecanoyl, iso-C17) + Glycerol 3-phosphate => CMP + proton + Phosphatidylglycerophosphate (15-methyl-hexadecanoyl, iso-C17) | cytoplasm | 2.7.8.5 | Paeniclostridium_sordellii_JGS6961__.RAST.CDS.123 or Paeniclostridium_sordellii_JGS6961__.RAST.CDS.1860 | -
isoheptadecanoyl-Phosphatidylglycerophosphate phosphohydrolase | Water + Phosphatidylglycerophosphate (15-methyl-hexadecanoyl, iso-C17) => Phosphatidylglycerol (15-methyl-hexadecanoyl, iso-C17) + hydrogenphosphate | cytoplasm | 3.1.3.27 | - | -
isoheptadecanoyl-CDPdiacylglycerol-serine O-phosphatidyltransferase | CDP-1,2-diisoheptadecanoylglycerol (15-methyl-hexadecanoyl, iso-C17) + L-serine => CMP + proton + Phosphatidylserine (15-methyl-hexadecanoyl, iso-C17) | cytoplasm | 2.7.8.8 | - | -
isoheptadecanoyl-phosphatidylserine decarboxylase | proton + Phosphatidylserine (15-methyl-hexadecanoyl, iso-C17) => Carbon dioxide + Phosphatidylethanolamine (15-methyl-hexadecanoyl, iso-C17) | cytoplasm | 4.1.1.65 | - | -
glycerol-3-phosphate cytidylyltransferase | CTP + Glycerol 3-phosphate + proton => CDPglycerol + Diphosphate | cytoplasm | 2.7.7.39 | - | -
glycerol-3-phosphate dehydrogenase (NADP) | Glycerol 3-phosphate + Nicotinamide adenine dinucleotide phosphate => Dihydroxyacetone phosphate + proton + Nicotinamide adenine dinucleotide phosphate - reduced | cytoplasm | 1.1.1.94 | Paeniclostridium_sordellii_JGS6961__.RAST.CDS.2560 | -
Phosphatidylserine syntase (n-C18:0) | CDP-1,2-dioctadecanoylglycerol + L-serine => CMP + proton + phosphatidylserine (dioctadecanoyl, n-C18:0) | cytoplasm | 2.7.8.8 | - | -
Phosphatidylserine decarboxylase (n-C18:0) | proton + phosphatidylserine (dioctadecanoyl, n-C18:0) => Carbon dioxide + phosphatidylethanolamine (dioctadecanoyl, n-C18:0) | cytoplasm | 4.1.1.65 | - | -
apolipoprotein N acyl transferase | Acetyl-CoA + Water + 2,3,4,5-Tetrahydrodipicolinate <=> N Acetyl L 2 amino 6 oxopimelate + Coenzyme A | cytoplasm | 2.3.1.- | Paeniclostridium_sordellii_JGS6961__.RAST.CDS.254 | -
6-carboxyhexanoate-CoA ligase | ATP + Coenzyme A + Pimelate => AMP + Pimeloyl-CoA + Diphosphate | cytoplasm | 6.2.1.14 | Paeniclostridium_sordellii_JGS6961__.RAST.CDS.1704 | -
diacylglycerol kinase (n-C12:0) | 1,2-Diacyl-sn-glycerol (didodecanoyl, n-C12:0) + ATP => ADP + proton + 1,2-didodecanoyl-sn-glycerol 3-phosphate | cytoplasm | 2.7.1.107 | Paeniclostridium_sordellii_JGS6961__.RAST.CDS.2285 | -
diacylglycerol kinase (n-C14:0) | 1,2-Diacyl-sn-glycerol (ditetradecanoyl, n-C14:0) + ATP => ADP + proton + 1,2-ditetradecanoyl-sn-glycerol 3-phosphate | cytoplasm | 2.7.1.107 | Paeniclostridium_sordellii_JGS6961__.RAST.CDS.2285 | -
diacylglycerol kinase (n-C14:1) | 1,2-Diacyl-sn-glycerol (ditetradec-7-enoyl, n-C14:1) + ATP => ADP + proton + 1,2-ditetradec-7-enoyl-sn-glycerol 3-phosphate | cytoplasm | 2.7.1.107 | Paeniclostridium_sordellii_JGS6961__.RAST.CDS.2285 | -
diacylglycerol kinase (n-C16:0) | 1,2-Diacyl-sn-glycerol (dihexadecanoyl, n-C16:0) + ATP => ADP + proton + 1,2-dihexadecanoyl-sn-glycerol 3-phosphate | cytoplasm | 2.7.1.107 | Paeniclostridium_sordellii_JGS6961__.RAST.CDS.2285 | -
diacylglycerol kinase (n-C16:1) | 1,2-Diacyl-sn-glycerol (dihexadec-9-enoyl, n-C16:1) + ATP => ADP + proton + 1,2-dihexadec-9-enoyl-sn-glycerol 3-phosphate | cytoplasm | 2.7.1.107 | Paeniclostridium_sordellii_JGS6961__.RAST.CDS.2285 | -
diacylglycerol kinase (n-C18:0) | 1,2-Diacyl-sn-glycerol (dioctadecanoyl, n-C18:0) + ATP => ADP + proton + 1,2-dioctadecanoyl-sn-glycerol 3-phosphate | cytoplasm | 2.7.1.107 | Paeniclostridium_sordellii_JGS6961__.RAST.CDS.2285 | -
diacylglycerol kinase (n-C18:1) | 1,2-Diacyl-sn-glycerol (dioctadec-11-enoyl, n-C18:1) + ATP => ADP + proton + 1,2-dioctadec-11-enoyl-sn-glycerol 3-phosphate | cytoplasm | 2.7.1.107 | Paeniclostridium_sordellii_JGS6961__.RAST.CDS.2285 | -
anteisoheptadecanoyl-Diacylglycerol kinase | 1,2-Dianteisoheptadecanoyl-sn-glycerol + ATP => ADP + proton + 1,2-dianteisoheptadecanoyl-sn-glycerol 3-phosphate (14-methyl-hexadecanoyl, anteiso-C17) | cytoplasm | 2.7.1.107 | Paeniclostridium_sordellii_JGS6961__.RAST.CDS.2285 | -
anteisopentadecanoyl-Diacylglycerol kinase | 1,2-Dianteisopentadecanoyl-sn-glycerol + ATP => ADP + proton + 1,2-dianteisopentadecanoyl-sn-glycerol 3-phosphate (12-methyl-tetradecanoyl, anteiso-C15) | cytoplasm | 2.7.1.107 | Paeniclostridium_sordellii_JGS6961__.RAST.CDS.2285 | -
isoheptadecanoyl-Diacylglycerol kinase | 1,2-Diisoheptadecanoyl-sn-glycerol + ATP => ADP + proton + 1,2-diisoheptadecanoyl-sn-glycerol 3-phosphate (15-methyl-hexadecanoyl, iso-C17) | cytoplasm | 2.7.1.107 | Paeniclostridium_sordellii_JGS6961__.RAST.CDS.2285 | -
isohexadecanoyl-Diacylglycerol kinase | 1,2-Diisohexadecanoyl-sn-glycerol + ATP => ADP + proton + 1,2-diisohexadecanoyl-sn-glycerol 3-phosphate (14-methyl-pentadecanoyl, iso-C16) | cytoplasm | 2.7.1.107 | Paeniclostridium_sordellii_JGS6961__.RAST.CDS.2285 | -
isopentadecanoyl-Diacylglycerol kinase | 1,2-Diisopentadecanoyl-sn-glycerol + ATP => ADP + proton + 1,2-diisopentadecanoyl-sn-glycerol 3-phosphate (13-methyl-tetradecanoyl, iso-C15) | cytoplasm | 2.7.1.107 | Paeniclostridium_sordellii_JGS6961__.RAST.CDS.2285 | -
isotetradecanoyl-Diacylglycerol kinase | 1,2-Diisotetradecanoyl-sn-glycerol + ATP => ADP + proton + 1,2-diisotetradecanoyl-sn-glycerol 3-phosphate (12-methyl-tridecanoyl, iso-C14) | cytoplasm | 2.7.1.107 | Paeniclostridium_sordellii_JGS6961__.RAST.CDS.2285 | -
Lysophospholipase L1 (2-acylglycerophosphoethanolamine, n-C12:0) | 1-Acyl-sn-glycero-3-phosphoethanolamine (n-C12:0) + Water => laurate + sn-Glycero-3-phosphoethanolamine + proton | cytoplasm | 3.1.1.5 | Paeniclostridium_sordellii_JGS6961__.RAST.CDS.1448 | -
Lysophospholipase L1 (2-acylglycerophosphoethanolamine, n-C14:0) | 1-Acyl-sn-glycero-3-phosphoethanolamine (n-C14:0) + Water => sn-Glycero-3-phosphoethanolamine + proton + tetradecanoate (n-C14:0) | cytoplasm | 3.1.1.5 | Paeniclostridium_sordellii_JGS6961__.RAST.CDS.1448 | -
Lysophospholipase L1 (2-acylglycerophosphoethanolamine, n-C14:1) | 1-Acyl-sn-glycero-3-phosphoethanolamine (n-C14:1) + Water => sn-Glycero-3-phosphoethanolamine + proton + tetradecenoate (n-C14:1) | cytoplasm | 3.1.1.5 | Paeniclostridium_sordellii_JGS6961__.RAST.CDS.1448 | -
Lysophospholipase L1 (2-acylglycerophosphoethanolamine, n-C16:0) | 1-Acyl-sn-glycero-3-phosphoethanolamine (n-C16:0) + Water => sn-Glycero-3-phosphoethanolamine + proton + Hexadecanoate (n-C16:0) | cytoplasm | 3.1.1.5 | Paeniclostridium_sordellii_JGS6961__.RAST.CDS.1448 | -
Lysophospholipase L1 (2-acylglycerophosphoethanolamine, n-C16:1) | 1-Acyl-sn-glycero-3-phosphoethanolamine (n-C16:1) + Water => sn-Glycero-3-phosphoethanolamine + proton + Hexadecenoate (n-C16:1) | cytoplasm | 3.1.1.5 | Paeniclostridium_sordellii_JGS6961__.RAST.CDS.1448 | -
Lysophospholipase L1 (2-acylglycerophosphoethanolamine, n-C18:0) | 1-Acyl-sn-glycero-3-phosphoethanolamine (n-C18:0) + Water => sn-Glycero-3-phosphoethanolamine + proton + octadecanoate (n-C18:0) | cytoplasm | 3.1.1.5 | Paeniclostridium_sordellii_JGS6961__.RAST.CDS.1448 | -
Lysophospholipase L1 (2-acylglycerophosphoethanolamine, n-C18:1) | 1-Acyl-sn-glycero-3-phosphoethanolamine (n-C18:1) + Water => sn-Glycero-3-phosphoethanolamine + proton + octadecenoate (n-C18:1) | cytoplasm | 3.1.1.5 | Paeniclostridium_sordellii_JGS6961__.RAST.CDS.1448 | -
Lysophospholipase L1 (2-acylglycerophosphoglycerol, n-C12:0) | 1-Acyl-sn-glycero-3-phosphoglycerol (n-C12:0) + Water => laurate + Glycerophosphoglycerol + proton | cytoplasm | 3.1.1.5 | Paeniclostridium_sordellii_JGS6961__.RAST.CDS.1448 | -
Lysophospholipase L1 (2-acylglycerophosphoglycerol, n-C14:0) | 1-Acyl-sn-glycero-3-phosphoglycerol (n-C14:0) + Water => Glycerophosphoglycerol + proton + tetradecanoate (n-C14:0) | cytoplasm | 3.1.1.5 | Paeniclostridium_sordellii_JGS6961__.RAST.CDS.1448 | -
Lysophospholipase L1 (2-acylglycerophosphoglycerol, n-C14:1) | 1-Acyl-sn-glycero-3-phosphoglycerol (n-C14:1) + Water => Glycerophosphoglycerol + proton + tetradecenoate (n-C14:1) | cytoplasm | 3.1.1.5 | Paeniclostridium_sordellii_JGS6961__.RAST.CDS.1448 | -
Lysophospholipase L1 (2-acylglycerophosphoglycerol, n-C16:0) | 1-Acyl-sn-glycero-3-phosphoglycerol (n-C16:0) + Water => Glycerophosphoglycerol + proton + Hexadecanoate (n-C16:0) | cytoplasm | 3.1.1.5 | Paeniclostridium_sordellii_JGS6961__.RAST.CDS.1448 | -
Lysophospholipase L1 (2-acylglycerophosphoglycerol, n-C16:1) | 1-Acyl-sn-glycero-3-phosphoglycerol (n-C16:1) + Water => Glycerophosphoglycerol + proton + Hexadecenoate (n-C16:1) | cytoplasm | 3.1.1.5 | Paeniclostridium_sordellii_JGS6961__.RAST.CDS.1448 | -
Lysophospholipase L1 (2-acylglycerophosphoglycerol, n-C18:0) | 1-Acyl-sn-glycero-3-phosphoglycerol (n-C18:0) + Water => Glycerophosphoglycerol + proton + octadecanoate (n-C18:0) | cytoplasm | 3.1.1.5 | Paeniclostridium_sordellii_JGS6961__.RAST.CDS.1448 | -
Lysophospholipase L1 (2-acylglycerophosphoglycerol, n-C18:1) | 1-Acyl-sn-glycero-3-phosphoglycerol (n-C18:1) + Water => Glycerophosphoglycerol + proton + octadecenoate (n-C18:1) | cytoplasm | 3.1.1.5 | Paeniclostridium_sordellii_JGS6961__.RAST.CDS.1448 | -
Lysophospholipase L2 (2-acylglycerophosphotidate, n-C12:0) | 2-dodecanoyl-sn-glycerol 3-phosphate + Water => laurate + Glycerol 3-phosphate + 2 proton | cytoplasm | 3.1.1.5 | Paeniclostridium_sordellii_JGS6961__.RAST.CDS.1448 | -
Lysophospholipase L2 (2-acylglycerophosphotidate, n-C14:0) | 2-tetradecanoyl-sn-glycerol 3-phosphate + Water => Glycerol 3-phosphate + 2 proton + tetradecanoate (n-C14:0) | cytoplasm | 3.1.1.5 | Paeniclostridium_sordellii_JGS6961__.RAST.CDS.1448 | -
Lysophospholipase L2 (2-acylglycerophosphotidate, n-C14:1) | 2-tetradec-7-enoyl-sn-glycerol 3-phosphate + Water => Glycerol 3-phosphate + 2 proton + tetradecenoate (n-C14:1) | cytoplasm | 3.1.1.5 | Paeniclostridium_sordellii_JGS6961__.RAST.CDS.1448 | -
Lysophospholipase L2 (2-acylglycerophosphotidate, n-C16:0) | 2-hexadecanoyl-sn-glycerol 3-phosphate + Water => Glycerol 3-phosphate + 2 proton + Hexadecanoate (n-C16:0) | cytoplasm | 3.1.1.5 | Paeniclostridium_sordellii_JGS6961__.RAST.CDS.1448 | -
Lysophospholipase L2 (2-acylglycerophosphotidate, n-C16:1) | 2-hexadec-9-enoyl-sn-glycerol 3-phosphate + Water => Glycerol 3-phosphate + 2 proton + Hexadecenoate (n-C16:1) | cytoplasm | 3.1.1.5 | Paeniclostridium_sordellii_JGS6961__.RAST.CDS.1448 | -
Lysophospholipase L2 (2-acylglycerophosphotidate, n-C18:0) | 2-octadecanoyl-sn-glycerol 3-phosphate + Water => Glycerol 3-phosphate + 2 proton + octadecanoate (n-C18:0) | cytoplasm | 3.1.1.5 | Paeniclostridium_sordellii_JGS6961__.RAST.CDS.1448 | -
Lysophospholipase L2 (2-acylglycerophosphotidate, n-C18:1) | 2-octadec-11-enoyl-sn-glycerol 3-phosphate + Water => Glycerol 3-phosphate + 2 proton + octadecenoate (n-C18:1) | cytoplasm | 3.1.1.5 | Paeniclostridium_sordellii_JGS6961__.RAST.CDS.1448 | -
Lysophospholipase L2 (2-acylglycerophosphoethanolamine, n-C12:0) | 2-Acyl-sn-glycero-3-phosphoethanolamine (n-C12:0) + Water => laurate + sn-Glycero-3-phosphoethanolamine + proton | cytoplasm | 3.1.1.5 | Paeniclostridium_sordellii_JGS6961__.RAST.CDS.1448 | -
Lysophospholipase L2 (2-acylglycerophosphoethanolamine, n-C14:0) | 2-Acyl-sn-glycero-3-phosphoethanolamine (n-C14:0) + Water => sn-Glycero-3-phosphoethanolamine + proton + tetradecanoate (n-C14:0) | cytoplasm | 3.1.1.5 | Paeniclostridium_sordellii_JGS6961__.RAST.CDS.1448 | -
Lysophospholipase L2 (2-acylglycerophosphoethanolamine, n-C14:1) | 2-Acyl-sn-glycero-3-phosphoethanolamine (n-C14:1) + Water => sn-Glycero-3-phosphoethanolamine + proton + tetradecenoate (n-C14:1) | cytoplasm | 3.1.1.5 | Paeniclostridium_sordellii_JGS6961__.RAST.CDS.1448 | -
Lysophospholipase L2 (2-acylglycerophosphoethanolamine, n-C16:0) | 2-Acyl-sn-glycero-3-phosphoethanolamine (n-C16:0) + Water => sn-Glycero-3-phosphoethanolamine + proton + Hexadecanoate (n-C16:0) | cytoplasm | 3.1.1.5 | Paeniclostridium_sordellii_JGS6961__.RAST.CDS.1448 | -
Lysophospholipase L2 (2-acylglycerophosphoethanolamine, n-C16:1) | 2-Acyl-sn-glycero-3-phosphoethanolamine (n-C16:1) + Water => sn-Glycero-3-phosphoethanolamine + proton + Hexadecenoate (n-C16:1) | cytoplasm | 3.1.1.5 | Paeniclostridium_sordellii_JGS6961__.RAST.CDS.1448 | -
Lysophospholipase L2 (2-acylglycerophosphoethanolamine, n-C18:0) | 2-Acyl-sn-glycero-3-phosphoethanolamine (n-C18:0) + Water => sn-Glycero-3-phosphoethanolamine + proton + octadecanoate (n-C18:0) | cytoplasm | 3.1.1.5 | Paeniclostridium_sordellii_JGS6961__.RAST.CDS.1448 | -
Lysophospholipase L2 (2-acylglycerophosphoethanolamine, n-C18:1) | 2-Acyl-sn-glycero-3-phosphoethanolamine (n-C18:1) + Water => sn-Glycero-3-phosphoethanolamine + proton + octadecenoate (n-C18:1) | cytoplasm | 3.1.1.5 | Paeniclostridium_sordellii_JGS6961__.RAST.CDS.1448 | -
Lysophospholipase L2 (2-acylglycerophosphoglycerol, n-C12:0) | 2-Acyl-sn-glycero-3-phosphoglycerol (n-C12:0) + Water => laurate + Glycerophosphoglycerol + proton | cytoplasm | 3.1.1.5 | Paeniclostridium_sordellii_JGS6961__.RAST.CDS.1448 | -
Lysophospholipase L2 (2-acylglycerophosphoglycerol, n-C14:0) | 2-Acyl-sn-glycero-3-phosphoglycerol (n-C14:0) + Water => Glycerophosphoglycerol + proton + tetradecanoate (n-C14:0) | cytoplasm | 3.1.1.5 | Paeniclostridium_sordellii_JGS6961__.RAST.CDS.1448 | -
Lysophospholipase L2 (2-acylglycerophosphoglycerol, n-C14:1) | 2-Acyl-sn-glycero-3-phosphoglycerol (n-C14:1) + Water => Glycerophosphoglycerol + proton + tetradecenoate (n-C14:1) | cytoplasm | 3.1.1.5 | Paeniclostridium_sordellii_JGS6961__.RAST.CDS.1448 | -
Lysophospholipase L2 (2-acylglycerophosphoglycerol, n-C16:0) | 2-Acyl-sn-glycero-3-phosphoglycerol (n-C16:0) + Water => Glycerophosphoglycerol + proton + Hexadecanoate (n-C16:0) | cytoplasm | 3.1.1.5 | Paeniclostridium_sordellii_JGS6961__.RAST.CDS.1448 | -
Lysophospholipase L2 (2-acylglycerophosphoglycerol, n-C16:1) | 2-Acyl-sn-glycero-3-phosphoglycerol (n-C16:1) + Water => Glycerophosphoglycerol + proton + Hexadecenoate (n-C16:1) | cytoplasm | 3.1.1.5 | Paeniclostridium_sordellii_JGS6961__.RAST.CDS.1448 | -
Lysophospholipase L2 (2-acylglycerophosphoglycerol, n-C18:0) | 2-Acyl-sn-glycero-3-phosphoglycerol (n-C18:0) + Water => Glycerophosphoglycerol + proton + octadecanoate (n-C18:0) | cytoplasm | 3.1.1.5 | Paeniclostridium_sordellii_JGS6961__.RAST.CDS.1448 | -
Lysophospholipase L2 (2-acylglycerophosphoglycerol, n-C18:1) | 2-Acyl-sn-glycero-3-phosphoglycerol (n-C18:1) + Water => Glycerophosphoglycerol + proton + octadecenoate (n-C18:1) | cytoplasm | 3.1.1.5 | Paeniclostridium_sordellii_JGS6961__.RAST.CDS.1448 | -

Subsystem: Glycerophospholipid metabolism